Organism: Amphritea balenae. Proteins placed by automatic annotation (unreviewed entries).

Sub-pathway: L-cysteine from L-serine
Step 1 of 2: serine O-acetyltransferase (EC 2.3.1.30). Genes: EHS89_12895 (A0A3P1SMM3)
  L-serine + acetyl-CoA = O-acetyl-L-serine + CoA [RHEA:24560]
Step 2 of 2: cysteine synthase (EC 2.5.1.47). Genes: cysM (EHS89_14940, A0A3P1SMX0), cysK (EHS89_07570, A0A3P1SSN1)
  O-acetyl-L-serine + hydrogen sulfide = L-cysteine + acetate [RHEA:14829]

Pathway: L-cysteine biosynthesis (amino-acid biosynthesis) in Amphritea balenae.
